# Vesicle trafficking > endocytic trafficking > ESCRT-mediated sorting

Organism: Triticum turgidum
Source: MapMan bin assignment (PLAZA 5.0)

Vesicle trafficking > endocytic trafficking > ESCRT-mediated sorting > ESCRT-I complex (9):
TRITD1Av1G115850, TRITD1Bv1G119110, TRITD2Av1G229280, TRITD2Bv1G190810, TRITD3Av1G201290, TRITD3Bv1G178970, TRITD4Av1G001030, TRITD4Bv1G175000, TRITD5Bv1G185700

Vesicle trafficking > endocytic trafficking > ESCRT-mediated sorting > ESCRT-II complex (9):
TRITD3Av1G158740, TRITD3Av1G208300, TRITD3Av1G284720, TRITD3Bv1G138690, TRITD3Bv1G188530, TRITD3Bv1G280310, TRITD5Av1G179910, TRITD5Bv1G169490, TRITD5Bv1G209400

Vesicle trafficking > endocytic trafficking > ESCRT-mediated sorting > ESCRT-III complex (28):
TRITD5Bv1G193920 TRITD1Av1G095450 TRITD2Av1G063200 TRITD6Av1G130910 TRITD7Bv1G226500 TRITD1Av1G001600 TRITD1Bv1G001690 TRITD7Bv1G219620 TRITD7Av1G205120 TRITD5Av1G255470 TRITD2Bv1G079300 TRITD6Bv1G123480 TRITD7Bv1G116090 TRITD4Bv1G204200 TRITD4Bv1G062420 TRITD7Av1G156980 TRITD3Bv1G027400 TRITD7Av1G274130 TRITD5Av1G126640 TRITD1Av1G001850 TRITD5Av1G109850 TRITD4Av1G138000 TRITD5Av1G199270 TRITD7Av1G267820 TRITD5Bv1G091720
TRITD3Av1G023320 TRITD1Bv1G100110 TRITD5Bv1G105970

Vesicle trafficking > endocytic trafficking > ESCRT-mediated sorting > VPS4-VTA1 ESCRT-disassembly complex (6):
TRITD3Av1G014350, TRITD3Bv1G017580, TRITD6Av1G044690, TRITD7Av1G080350, TRITD6Bv1G057390, TRITD7Bv1G055340

Vesicle trafficking > endocytic trafficking > ESCRT-mediated sorting > ESCRT-regulatory factor (ISTL) (24):
TRITD4Bv1G133160, TRITD6Bv1G009810, TRITD4Av1G037460, TRITD6Bv1G057130, TRITD3Av1G256170, TRITD5Bv1G181440, TRITD4Av1G037320, TRITD4Av1G037330, TRITD6Av1G044600, TRITD4Bv1G133010, TRITD4Av1G193450, TRITD3Bv1G155920, TRITD3Av1G175350, TRITD3Bv1G148220, TRITD4Bv1G012860, TRITD7Bv1G187710, TRITD5Av1G189530, TRITD4Bv1G012960, TRITD4Bv1G133150, TRITD7Bv1G182760, TRITD3Av1G169500, TRITD3Bv1G249250, TRITD7Av1G238510, TRITD3Bv1G151030

Identifier: 22.4.1
Parent bin: Vesicle trafficking > endocytic trafficking
Child terms with annotated genes: Vesicle trafficking > endocytic trafficking > ESCRT-mediated sorting > ESCRT-I complex (9); Vesicle trafficking > endocytic trafficking > ESCRT-mediated sorting > ESCRT-II complex (9); Vesicle trafficking > endocytic trafficking > ESCRT-mediated sorting > ESCRT-III complex (28); Vesicle trafficking > endocytic trafficking > ESCRT-mediated sorting > VPS4-VTA1 ESCRT-disassembly complex (6); Vesicle trafficking > endocytic trafficking > ESCRT-mediated sorting > ESCRT-regulatory factor (ISTL) (24)
